Organism: Eragrostis curvula
Source: MapMan bin assignment (PLAZA 5.0)

Genes assigned to this bin (1):
- EJB05_39418

MapMan bin: Phytohormone action > abscisic acid > perception and signalling > receptor activities > plasma membrane-localized receptor (GTG)
Identifier: 11.1.2.1.4
Parent bin: Phytohormone action > abscisic acid > perception and signalling > receptor activities
